# PRAMEF5
Organism: Homo sapiens

Predicted complexes listed under this subunit:
1. PRAMEF9, PRAMEF5 [hu.MAP2]
2. PRAMEF4, PRAMEF5 [hu.MAP3]
3. PRAMEF15, PRAMEF5 [hu.MAP2]
4. PRAMEF4, PRAMEF9, PRAMEF5 [hu.MAP2]
5. PRAMEF4, PRAMEF15, PRAMEF5 [hu.MAP, hu.MAP2]